Pyruvate fermentation to lactate in Oryzias latipes

Class: Fermentation. Proteins placed by automatic annotation (unreviewed entries).

Sub-pathway: (S)-lactate from pyruvate
Step 1 of 1: L-lactate dehydrogenase (EC 1.1.1.27). Genes: ldha (H2LFF7), ldhba (H2M293), ldhbb (A0A3B3HM83)
  (S)-lactate + NAD(+) = pyruvate + NADH + H(+) [RHEA:23444]
